Oxidative Phosphorylation in Pseudothermotoga lettingae TMO
Subsystem of EMBL GEMs Pseudothermotoga lettingae TMO, a genome-scale metabolic model of Pseudothermotoga lettingae TMO. It holds 3 reactions and 6 genes.
The model file names no subsystems; reactions are grouped by the subsystem or pathway that their identifiers have in BiGG, VMH, KEGG or MetaCyc, so a group may be only a fragment of its pathway.

reaction | equation | compartment | EC | gene rule | PMID
CA2abc: Calcium transport via ABC system | ATP [cytosol] + H2O [cytosol] + Calcium [extracellular space] -> ADP [cytosol] + Calcium [cytosol] + H+ [cytosol] + Phosphate [cytosol] | several | 3.6.3.8 | WP_012002321.1 | -
NADTRHD: NAD transhydrogenase | Nicotinamide adenine dinucleotide + Nicotinamide adenine dinucleotide phosphate - reduced -> Nicotinamide adenine dinucleotide - reduced + Nicotinamide adenine dinucleotide phosphate | cytosol | 1.6.1.3 | WP_012002161.1 or WP_012003198.1 | -
TRDR: Thioredoxin reductase (NADPH) | H+ + Nicotinamide adenine dinucleotide phosphate - reduced + Oxidized thioredoxin -> Nicotinamide adenine dinucleotide phosphate + Reduced thioredoxin | cytosol | 1.8.1.9 | WP_012003634.1 or WP_012003635.1 or WP_012003898.1 | -